L-tryptophan biosynthesis in Faunimonas pinastri

Class: Amino-acid biosynthesis. Proteins placed by automatic annotation (unreviewed entries).

Sub-pathway: L-tryptophan from chorismate
Step 1 of 5: anthranilate synthase (EC 4.1.3.27). Genes: trpE (SAMN05216548_11544, A0A1H9N908)
  chorismate + L-glutamine = anthranilate + pyruvate + L-glutamate + H(+) [RHEA:21732]
Step 2 of 5: anthranilate phosphoribosyltransferase (EC 2.4.2.18). Genes: trpD (SAMN05216548_1084, A0A1H9J474)
  N-(5-phospho-beta-D-ribosyl)anthranilate + diphosphate = 5-phospho-alpha-D-ribose 1-diphosphate + anthranilate [RHEA:11768]
Step 3 of 5: phosphoribosylanthranilate isomerase (EC 5.3.1.24). Genes: trpF (SAMN05216548_10552, A0A1H9GIM9)
  N-(5-phospho-beta-D-ribosyl)anthranilate = 1-(2-carboxyphenylamino)-1-deoxy-D-ribulose 5-phosphate [RHEA:21540]
Step 4 of 5: indole-3-glycerol-phosphate synthase (EC 4.1.1.48). Genes: trpC (SAMN05216548_1085, A0A1H9J3X1)
  1-(2-carboxyphenylamino)-1-deoxy-D-ribulose 5-phosphate + H(+) = (1S,2R)-1-C-(indol-3-yl)glycerol 3-phosphate + CO2 + H2O [RHEA:23476]
Step 5 of 5: tryptophan synthase (EC 4.2.1.20). Genes: trpB (SAMN05216548_10553, A0A1H9GIU7), trpA (SAMN05216548_10555, A0A1H9GJ29)
  (1S,2R)-1-C-(indol-3-yl)glycerol 3-phosphate + L-serine = D-glyceraldehyde 3-phosphate + L-tryptophan + H2O [RHEA:10532]
